Pathway: Citrate cycle (TCA cycle) - Cupriavidus pinatubonensis JMP134
KEGG pathway reu00020
Organism: Cupriavidus pinatubonensis JMP134 (Prokaryotes > Bacteria > Betaproteobacteria > Cupriavidus)
Genes are placed on KEGG's reference pathway by orthology. The organism may not use every step.
Class: Metabolism > Carbohydrate metabolism

The citrate cycle (TCA cycle, Krebs cycle) is an important aerobic pathway for the final steps of the oxidation of carbohydrates and fatty acids. The cycle starts with acetyl-CoA, the activated form of acetate, derived from glycolysis and pyruvate oxidation for carbohydrates and from beta oxidation of fatty acids. The two-carbon acetyl group in acetyl-CoA is transferred to the four-carbon compound of oxaloacetate to form the six-carbon compound of citrate. In a series of reactions two carbons in citrate are oxidized to CO2 and the reaction pathway supplies NADH for use in the oxidative phosphorylation and other metabolic processes. The pathway also supplies important precursor metabolites including 2-oxoglutarate. At the end of the cycle the remaining four-carbon part is transformed back to oxaloacetate. According to the genome sequence data, many organisms seem to lack genes for the full cycle, but contain genes for specific segments.

Citrate cycle (TCA cycle, Krebs cycle) (module M00009, complete in this genome):
(1) Acetyl-CoA + Oxaloacetate <=> Citrate. Citrate + CoA <=> Acetyl-CoA + H2O + Oxaloacetate (R00351, EC 2.3.3.1, 2.3.3.5). Catalysed by citrate synthase: Reut_A1194, Reut_A1760, Reut_A2320, Reut_B3867, Reut_B4697, Reut_C6294, Reut_C6318, Reut_C6352; 2-methylcitrate synthase: Reut_A1809, Reut_A2329.
(2) Citrate <=> Isocitrate. Citrate <=> cis-Aconitate + H2O (R01325, EC 4.2.1.3). Catalysed by aconitate hydratase 2 / 2-methylisocitrate dehydratase: Reut_B3464; aconitate hydratase A / 2-methylisocitrate dehydratase: Reut_A2331. Then: Isocitrate <=> cis-Aconitate + H2O (R01900, EC 4.2.1.3). Catalysed by aconitate hydratase 2 / 2-methylisocitrate dehydratase: Reut_B3464; aconitate hydratase A / 2-methylisocitrate dehydratase: Reut_A2331. Alternatively: Citrate <=> Isocitrate (R01324, EC 4.2.1.3). Catalysed by aconitate hydratase 2 / 2-methylisocitrate dehydratase: Reut_B3464; aconitate hydratase A / 2-methylisocitrate dehydratase: Reut_A2331.
(3) Isocitrate => 2-Oxoglutarate. Isocitrate + NADP+ <=> Oxalosuccinate + NADPH + H+ (R01899, EC 1.1.1.42). Catalysed by isocitrate dehydrogenase: Reut_A2756, Reut_B4201. Then: Oxalosuccinate <=> 2-Oxoglutarate + CO2 (R00268, EC 1.1.1.42). Catalysed by isocitrate dehydrogenase: Reut_A2756, Reut_B4201. Alternatively: Isocitrate + NADP+ <=> 2-Oxoglutarate + CO2 + NADPH + H+ (R00267, EC 1.1.1.42). Catalysed by isocitrate dehydrogenase: Reut_A2756, Reut_B4201.
(4) 2-Oxoglutarate + Enzyme N6-(lipoyl)lysine => [Dihydrolipoyllysine-residue succinyltransferase] S-succinyldihydrolipoyllysine. 2-Oxoglutarate + Thiamin diphosphate <=> 3-Carboxy-1-hydroxypropyl-ThPP + CO2 (R00621, EC 1.2.4.2). Catalysed by 2-oxoglutarate dehydrogenase E1 component: Reut_A2047, Reut_B4481. Then: 3-Carboxy-1-hydroxypropyl-ThPP + Enzyme N6-(lipoyl)lysine <=> [Dihydrolipoyllysine-residue succinyltransferase] S-succinyldihydrolipoyllysine + Thiamin diphosphate (R03316, EC 1.2.4.2). Catalysed by 2-oxoglutarate dehydrogenase E1 component: Reut_A2047, Reut_B4481. Alternatively: 2-Oxoglutarate + Enzyme N6-(lipoyl)lysine <=> [Dihydrolipoyllysine-residue succinyltransferase] S-succinyldihydrolipoyllysine + CO2 (R01700, EC 1.2.4.2). Catalysed by 2-oxoglutarate dehydrogenase E1 component: Reut_A2047, Reut_B4481.
(5) [Dihydrolipoyllysine-residue succinyltransferase] S-succinyldihydrolipoyllysine <=> Succinyl-CoA + Enzyme N6-(dihydrolipoyl)lysine. Succinyl-CoA + Enzyme N6-(dihydrolipoyl)lysine <=> CoA + [Dihydrolipoyllysine-residue succinyltransferase] S-succinyldihydrolipoyllysine (R02570, EC 2.3.1.61). Catalysed by 2-oxoglutarate dehydrogenase E2 component (dihydrolipoamide succinyltransferase): Reut_A2046.
(6) Enzyme N6-(dihydrolipoyl)lysine <=> Enzyme N6-(lipoyl)lysine. Enzyme N6-(dihydrolipoyl)lysine + NAD+ <=> Enzyme N6-(lipoyl)lysine + NADH + H+ (R07618, EC 1.8.1.4). Catalysed by dihydrolipoyl dehydrogenase: Reut_A1306, Reut_A2045, Reut_B4451.
(7) Succinyl-CoA <=> Succinate. ATP + Succinate + CoA <=> ADP + Orthophosphate + Succinyl-CoA (R00405, EC 6.2.1.5). Catalysed by succinyl-CoA synthetase alpha subunit: Reut_A0531; succinyl-CoA synthetase beta subunit: Reut_A0530. Alternatively: Succinyl-CoA + Acetate <=> Acetyl-CoA + Succinate (R10343, EC 2.8.3.18). Catalysed by succinyl-CoA:acetate CoA-transferase: Reut_A1290.
(8) Succinate <=> Fumarate. Quinone + Succinate <=> Hydroquinone + Fumarate (R02164, EC 1.3.5.1). Catalysed by succinate dehydrogenase flavoprotein subunit: Reut_A2323; succinate dehydrogenase iron-sulfur subunit: Reut_A2322; succinate dehydrogenase cytochrome b subunit: Reut_A2325; succinate dehydrogenase membrane anchor subunit: Reut_A2324.
(9) Fumarate <=> (S)-Malate. (S)-Malate <=> Fumarate + H2O (R01082, EC 4.2.1.2). Catalysed by fumarate hydratase, class I: Reut_A2232; fumarate hydratase, class II: Reut_B5517.
(10) (S)-Malate <=> Oxaloacetate. (S)-Malate + NAD+ <=> Oxaloacetate + NADH + H+ (R00342, EC 1.1.1.37). Catalysed by malate dehydrogenase: Reut_A2327.

Pyruvate oxidation, pyruvate => acetyl-CoA (module M00307, complete in this genome):
(1) Pyruvate + Thiamin diphosphate => 2-(alpha-Hydroxyethyl)thiamine diphosphate. Pyruvate + Thiamin diphosphate <=> 2-(alpha-Hydroxyethyl)thiamine diphosphate + CO2 (R00014, EC 1.2.4.1). Catalysed by pyruvate dehydrogenase E1 component: Reut_A1303, Reut_B4683.
(2) 2-(alpha-Hydroxyethyl)thiamine diphosphate + Enzyme N6-(lipoyl)lysine <=> [Dihydrolipoyllysine-residue acetyltransferase] S-acetyldihydrolipoyllysine + Thiamin diphosphate (R03270, EC 1.2.4.1). Catalysed by pyruvate dehydrogenase E1 component: Reut_A1303, Reut_B4683.
(3) [Dihydrolipoyllysine-residue acetyltransferase] S-acetyldihydrolipoyllysine <=> Acetyl-CoA + Enzyme N6-(dihydrolipoyl)lysine. Acetyl-CoA + Enzyme N6-(dihydrolipoyl)lysine <=> CoA + [Dihydrolipoyllysine-residue acetyltransferase] S-acetyldihydrolipoyllysine (R02569, EC 2.3.1.12). Catalysed by pyruvate dehydrogenase E2 component (dihydrolipoyllysine-residue acetyltransferase): Reut_A1304, Reut_B5552.
- Alternative to steps 1-3: Pyruvate => Acetyl-CoA. Pyruvate + CoA + NAD+ <=> Acetyl-CoA + CO2 + NADH + H+ (R00209, EC 1.2.1.104). Catalysed by pyruvate dehydrogenase E1 component: Reut_A1303, Reut_B4683; dihydrolipoyl dehydrogenase: Reut_A1306, Reut_A2045, Reut_B4451; pyruvate dehydrogenase E2 component (dihydrolipoyllysine-residue acetyltransferase): Reut_A1304, Reut_B5552.
(4) Enzyme N6-(dihydrolipoyl)lysine <=> Enzyme N6-(lipoyl)lysine. Reaction R07618 (Reut_A1306, Reut_A2045, Reut_B4451), as in step 6 of module M00009.

Further reactions:
- Oxaloacetate => Phosphoenolpyruvate. GTP + Oxaloacetate <=> GDP + Phosphoenolpyruvate + CO2 (R00431, EC 4.1.1.32). Catalysed by phosphoenolpyruvate carboxykinase (GTP): Reut_A3420.
- Oxaloacetate => Phosphoenolpyruvate. ITP + Oxaloacetate <=> IDP + Phosphoenolpyruvate + CO2 (R00726, EC 4.1.1.32). Catalysed by phosphoenolpyruvate carboxykinase (GTP): Reut_A3420.
- Pyruvate => Oxaloacetate. ATP + Pyruvate + HCO3- <=> ADP + Orthophosphate + Oxaloacetate (R00344, EC 6.4.1.1). Catalysed by pyruvate carboxylase: Reut_B4717.

Compounds on the reference map, across all species:
Pyruvate; Acetyl-CoA; 2-Oxoglutarate; Oxaloacetate; Succinate; Thiamin diphosphate; Phosphoenolpyruvate; Succinyl-CoA; Fumarate; (S)-Malate; Citrate; Isocitrate; cis-Aconitate; 2-(alpha-Hydroxyethyl)thiamine diphosphate; Oxalosuccinate; 3-Carboxy-1-hydroxypropyl-ThPP; Enzyme N6-(lipoyl)lysine; Enzyme N6-(dihydrolipoyl)lysine; [Dihydrolipoyllysine-residue succinyltransferase] S-succinyldihydrolipoyllysine; [Dihydrolipoyllysine-residue acetyltransferase] S-acetyldihydrolipoyllysine

Modules complete in this genome:
- Citrate cycle, first carbon oxidation, oxaloacetate => 2-oxoglutarate (M00010)
- Citrate cycle, second carbon oxidation, 2-oxoglutarate => oxaloacetate (M00011)
- Gluconeogenesis, oxaloacetate => fructose-6P (M00003)
- Citrate cycle (TCA cycle, Krebs cycle) (M00009)
- Pyruvate oxidation, pyruvate => acetyl-CoA (M00307)
- Methylcitrate cycle (M00982)

Related pathways:
- Glycolysis / Gluconeogenesis; Ascorbate and aldarate metabolism; Fatty acid biosynthesis; Fatty acid degradation; Oxidative phosphorylation; Arginine biosynthesis; Alanine, aspartate and glutamate metabolism; Valine, leucine and isoleucine degradation; Tyrosine metabolism; D-Amino acid metabolism; Glyoxylate and dicarboxylate metabolism
